# Photosynthesis > photophosphorylation > cytochrome b6/f complex > assembly > CCB cytochrome b6 maturation system (system IV) > assembly factor (CCB4)

Organism: Salvia bowleyana
Source: MapMan bin assignment (PLAZA 5.0)

Genes assigned to this bin (2):
- SalBow2G2758
- SalBow2G1484

Identifier: 1.1.2.9.1.4
Parent bin: Photosynthesis > photophosphorylation > cytochrome b6/f complex > assembly > CCB cytochrome b6 maturation system (system IV)
